TRNA-queuosine biosynthesis in Rothia mucilaginosa DY-18

Class: tRNA modification. Proteins placed by automatic annotation (unreviewed entries).

Member: tRNA-guanosine(34) preQ1 transglycosylase (EC 2.4.2.29). Genes: tgt (RMDY18_17590, D2NPM3)
  7-aminomethyl-7-carbaguanine + guanosine(34) in tRNA = 7-aminomethyl-7-carbaguanosine(34) in tRNA + guanine [RHEA:24104]
